Vibrio owensii XSBZ03

Carbohydrate-active enzymes of this genome, by CAZy family (locus or protein name [GenBank protein]).
Taxonomy ID: 696485
Lineage: cellular organisms; Bacteria; Pseudomonadati; Pseudomonadota; Gammaproteobacteria; Vibrionales; Vibrionaceae; Vibrio; Vibrio harveyi group
Glycoside Hydrolases (GH) in 72 proteins; GlycosylTransferases (GT) in 32 proteins; Polysaccharide Lyases (PL) in 9 proteins; Carbohydrate Esterases (CE) in 3 proteins; Auxiliary Activitys (AA) in 2 proteins; Carbohydrate-Binding Modules (CBM) in 25 proteins

GH1
  A9237_26610 [AQW61580.1]
  A9237_02870 [AQW57123.1]
  A9237_16955 [AQW59744.1]
GH2
  A9237_11935 [AQW58715.1]
  A9237_14080 (LacZ) [AQW59117.1]
  A9237_24130 [AQW61101.1]
GH3
  A9237_25910 [AQW61446.1]
  A9237_05680 [AQW57626.1]
  A9237_21570 [AQW60607.1]
GH4
  A9237_12750 [AQW58869.1]
  A9237_10580 [AQW58490.1]
  A9237_25775 [AQW61419.1]
GH8
  A9237_04270 [AQW57382.1]
GH9
  A9237_11490 [AQW58634.1]
GH13
  A9237_04850 [AQW57472.1]
  A9237_21540 [AQW60604.1]
  A9237_24875 [AQW61244.1]
  A9237_25475 [AQW61360.1]
  A9237_25060 [AQW61281.1]
  A9237_25260 [AQW61318.1]
  A9237_14230 [AQW59146.1]
  A9237_18705 [AQW60072.1]
  A9237_08390 [AQW58133.1]
GH18
  A9237_22990 [AQW60880.1]
GH18+CBM5
  A9237_26560 [AQW61570.1]
GH18+CBM73
  A9237_21655 [AQW61692.1]
GH20
  A9237_11480 [AQW58632.1]
  A9237_23365 [AQW60953.1]
  A9237_04535 [AQW57432.1]
GH23
  A9237_10715 [AQW58495.1]
  A9237_05650 [AQW57620.1]
  A9237_11825 [AQW58696.1]
  A9237_05625 [AQW57616.1]
  A9237_02625 [AQW57077.1]
  A9237_17390 [AQW61649.1]
  A9237_12005 [AQW58728.1]
  A9237_05090 [AQW57518.1]
GH23+CBM50+CBM50+CBM50
  A9237_12560 [AQW58832.1]
GH32
  A9237_01410 [AQW56841.1]
  A9237_17215 [AQW59793.1]
  A9237_25480 [AQW61361.1]
  A9237_24235 [AQW61121.1]
GH36
  A9237_02125 [AQW56980.1]
  A9237_14100 [AQW59121.1]
  A9237_14810 [AQW59253.1]
GH38
  A9237_23285 [AQW60937.1]
GH63
  A9237_26795 [AQW61617.1]
  A9237_11915 [AQW58711.1]
GH65
  A9237_25500 [AQW61365.1]
GH73
  A9237_04405 [AQW57407.1]
GH77
  A9237_25075 [AQW61284.1]
GH92
  A9237_24495 [AQW61171.1]
  A9237_24490 [AQW61170.1]
  A9237_24475 [AQW61167.1]
  A9237_24480 [AQW61168.1]
  A9237_24485 [AQW61169.1]
GH94
  A9237_11475 [AQW58631.1]
GH102
  A9237_12190 [AQW58762.1]
GH103
  A9237_03925 [AQW57316.1]
GHnc
  A9237_11230 [AQW58583.1]
  A9237_00405 [AQW56651.1]
  A9237_03895 [AQW57311.1]
  A9237_04805 [AQW57463.1]
  A9237_13835 [AQW59071.1]
GT2
  A9237_01890 [AQW56933.1]
  A9237_00745 [AQW56715.1]
  A9237_04280 [AQW57384.1]
  A9237_14335 [AQW59645.1]
GT4
  A9237_07265 [AQW57929.1]
  A9237_18480 [AQW60028.1]
  A9237_00740 [AQW56714.1]
  A9237_07040 [AQW57886.1]
  A9237_00695 [AQW56705.1]
  A9237_00700 [AQW56706.1]
  A9237_07075 [AQW57893.1]
  A9237_00705 [AQW56707.1]
  A9237_07245 [AQW57925.1]
  A9237_18495 [AQW60031.1]
  A9237_07060 [AQW57890.1]
GT5
  A9237_03200 [AQW57184.1]
GT9
  A9237_07215 [AQW57920.1]
  A9237_07250 [AQW57926.1]
GT19
  A9237_12515 [AQW58824.1]
GT25
  A9237_07270 [AQW57930.1]
GT28
  A9237_06090 [AQW57705.1]
GT30
  A9237_07220 [AQW57921.1]
GT35
  A9237_25080 [AQW61285.1]
GT51
  A9237_11425 [AQW58621.1]
  A9237_25065 [AQW61282.1]
  A9237_09955 [AQW58381.1]
GT107+GT107
  A9237_07120 [AQW57901.1]
GT119
  A9237_06095 [AQW57706.1]
  A9237_04800 [AQW57462.1]
  A9237_26275 [AQW61516.1]
GT121
  A9237_00715 [AQW56709.1]
GTnc
  A9237_00720 [AQW56710.1]
PL6
  A9237_02650 [AQW57082.1]
PL7
  A9237_02585 [AQW57069.1]
  A9237_13920 [AQW59088.1]
PL17
  A9237_02445 [AQW57043.1]
  A9237_02440 [AQW57042.1]
  A9237_02575 [AQW57067.1]
PL38
  A9237_02635 [AQW57079.1]
PLnc
  A9237_07045 [AQW57887.1]
CE4+CBM12+CBM12
  A9237_10560 [AQW58486.1]
CE9
  A9237_04150 [AQW57359.1]
CE11
  A9237_06065 [AQW57700.1]
AA10+CBM5
  A9237_00900 [AQW56746.1]
  A9237_26725 [AQW61603.1]
CBM5
  A9237_18325 [AQW59997.1]
CBM5+CBM5
  A9237_00880 [AQW56742.1]
CBM5+CBM73
  A9237_16475 [AQW59548.1]
CBM5+CBM73+GH18
  A9237_12340 [AQW58792.1]
CBM5+GH18+CBM5
  A9237_20715 [AQW60451.1]
CBM5+GH19
  A9237_05270 [AQW57553.1]
CBM16+PL7
  A9237_02450 [AQW59574.1]
CBM34+GH13
  A9237_13690 [AQW59044.1]
CBM41+CBM48+GH13
  A9237_25245 [AQW61315.1]
CBM48+GH13
  A9237_25070 [AQW61283.1]
  A9237_25280 [AQW61322.1]
CBM50
  A9237_11070 [AQW58562.1]
  A9237_08115 [AQW58079.1]
CBM50+CBM50+CBM50
  A9237_09640 [AQW58319.1]
CBM69
  A9237_25265 [AQW61319.1]
CBM73+GH18
  A9237_20290 [AQW60372.1]